Protein homeostasis > ubiquitin-proteasome system > ubiquitin-fold protein conjugation > Cullin-based ubiquitylation complexes > CUL3-BTB E3 ubiquitin ligase complexes > BTB/POZ substrate adaptor activities > substate adaptor (NPH3)
Dioscorea dumetorum, MapMan bin assignment (PLAZA 5.0)

Identifier: 19.2.2.8.2.2.1
Parent bin: Protein homeostasis > ubiquitin-proteasome system > ubiquitin-fold protein conjugation > Cullin-based ubiquitylation complexes > CUL3-BTB E3 ubiquitin ligase complexes > BTB/POZ substrate adaptor activities

Genes assigned to this bin (2):
- DDU388G0012
- DDU440G0217
